Hopanoid biosynthesis in Streptomyces parvus

Class: Secondary metabolite biosynthesis. Proteins placed by automatic annotation (unreviewed entries).

Other members. Genes: shc (FY004_03790, A0A5D4JNR1)
